MapMan bin: Carbohydrate metabolism > trehalose metabolism > trehalase
Species: Physcomitrium patens
Database: MapMan bin assignment (MapMan store resource 542)
Identifier: 3.3.3
Parent bin: Carbohydrate metabolism > trehalose metabolism

Genes assigned to this bin (5):
pp3c24_9750v3.1 pp3c16_7830v3.1 pp3c5_16470v3.1 pp3c23_11240v3.1 pp3c24_9748v3.1
